Lipoprotein biosynthesis (diacylglyceryl transfer) in Anaerococcus obesiensis

Class: Protein modification. Proteins placed by automatic annotation (unreviewed entries).

Member: phosphatidylglycerol--prolipoprotein diacylglyceryl transferase (EC 2.5.1.145). Genes: lgt (I6H46_09420, A0A7T7ZV10)
  L-cysteinyl-[prolipoprotein] + a 1,2-diacyl-sn-glycero-3-phospho-(1'-sn-glycerol) = an S-1,2-diacyl-sn-glyceryl-L-cysteinyl-[prolipoprotein] + sn-glycerol 1-phosphate + H(+) [RHEA:56712]
